Organism: Dryoscopus gambensis. Proteins placed by automatic annotation (unreviewed entries).

Member: carnitine O-palmitoyltransferase (EC 2.3.1.21); carnitine O-octanoyltransferase (EC 2.3.1.137). Genes: Cpt2 (DRYGAM_R04488, A0A851E9M2)
  (R)-carnitine + hexadecanoyl-CoA = O-hexadecanoyl-(R)-carnitine + CoA [RHEA:12661]
  octanoyl-CoA + (R)-carnitine = O-octanoyl-(R)-carnitine + CoA [RHEA:17177]
  4,8-dimethylnonanoyl-CoA + (R)-carnitine = O-4,8-dimethylnonanoyl-(R)-carnitine + CoA [RHEA:44860]
  decanoyl-CoA + (R)-carnitine = O-decanoyl-(R)-carnitine + CoA [RHEA:44828]
  (R)-carnitine + octadecanoyl-CoA = O-octadecanoyl-(R)-carnitine + CoA [RHEA:44840]
  (9Z)-tetradecenoyl-CoA + (R)-carnitine = O-(9Z)-tetradecenoyl-(R)-carnitine + CoA [RHEA:44848]
  eicosanoyl-CoA + (R)-carnitine = O-eicosanoyl-(R)-carnitine + CoA [RHEA:44844]
  tetradecanoyl-CoA + (R)-carnitine = O-tetradecanoyl-(R)-carnitine + CoA [RHEA:44832]
  (5Z)-tetradecenoyl-CoA + (R)-carnitine = O-(5Z)-tetradecenoyl-(R)-carnitine + CoA [RHEA:44852]
  (R)-carnitine + (9Z)-octadecenoyl-CoA = O-(9Z)-octadecenoyl-(R)-carnitine + CoA [RHEA:44856]
  dodecanoyl-CoA + (R)-carnitine = O-dodecanoyl-R-carnitine + CoA [RHEA:40279]
Member: enoyl-CoA hydratase (EC 4.2.1.17); long-chain-3-hydroxyacyl-CoA dehydrogenase (EC 1.1.1.211). Genes: Hadha (DRYGAM_R05151, A0A851EE94)
  a (3S)-3-hydroxyacyl-CoA = a (2E)-enoyl-CoA + H2O [RHEA:16105]
  a 4-saturated-(3S)-3-hydroxyacyl-CoA = a (3E)-enoyl-CoA + H2O [RHEA:20724]
  (3S)-hydroxyhexadecanoyl-CoA + NAD(+) = 3-oxohexadecanoyl-CoA + NADH + H(+) [RHEA:31159]
  (3S)-hydroxydecanoyl-CoA + NAD(+) = 3-oxodecanoyl-CoA + NADH + H(+) [RHEA:31187]
  (3S)-hydroxyoctanoyl-CoA + NAD(+) = 3-oxooctanoyl-CoA + NADH + H(+) [RHEA:31195]
  (3S)-hydroxyhexadecanoyl-CoA = (2E)-hexadecenoyl-CoA + H2O [RHEA:31163]
  (3S)-hydroxytetradecanoyl-CoA + NAD(+) = 3-oxotetradecanoyl-CoA + NADH + H(+) [RHEA:31167]
  (3S)-3-hydroxydodecanoyl-CoA = (2E)-dodecenoyl-CoA + H2O [RHEA:31075]
  (3S)-3-hydroxydodecanoyl-CoA + NAD(+) = 3-oxododecanoyl-CoA + NADH + H(+) [RHEA:31179]
  (3S)-hydroxyoctanoyl-CoA = (2E)-octenoyl-CoA + H2O [RHEA:31199]
  1'-[1,2-di-(9Z,12Z-octadecadienoyl)-sn-glycero-3-phospho]-3'-[1-(9Z,12Z-octadecadienoyl)-sn-glycero-3-phospho]-glycerol + (9Z,12Z)-octadecadienoyl-CoA = 1',3'-bis-[1,2-di-(9Z,12Z-octadecadienoyl)-sn-glycero-3-phospho]-glycerol + CoA [RHEA:43672]
  1'-[1,2-di-(9Z,12Z-octadecadienoyl)-sn-glycero-3-phospho]-3'-[1-(9Z,12Z-octadecadienoyl)-sn-glycero-3-phospho]-glycerol + hexadecanoyl-CoA = 1'-[1,2-di-(9Z,12Z-octadecadienoyl)-sn-glycero-3-phospho]-3'-[1-(9Z,12Z-octadecadienoyl)-2-hexadecanoyl-sn-glycero-3-phospho]-glycerol + CoA [RHEA:43680]
  a long-chain (3S)-3-hydroxy fatty acyl-CoA + NAD(+) = a long-chain 3-oxo-fatty acyl-CoA + NADH + H(+) [RHEA:52656]
  1'-[1,2-di-(9Z,12Z-octadecadienoyl)-sn-glycero-3-phospho]-3'-[1-(9Z,12Z-octadecadienoyl)-sn-glycero-3-phospho]-glycerol + (9Z)-octadecenoyl-CoA = 1'-[1,2-di-(9Z,12Z-octadecadienoyl)-sn-glycero-3-phospho]-3'-[1-(9Z,12Z-octadecadienoyl)-2-(9Z-octadecenoyl)-sn-glycero-3-phospho]-glycerol + CoA [RHEA:43676]

Pathway: fatty acid beta-oxidation (lipid metabolism) in Dryoscopus gambensis.
